Tetrahydrofolate interconversion in Caulobacter henricii

Class: One-carbon metabolism. Proteins placed by automatic annotation (unreviewed entries).

Member: glycine hydroxymethyltransferase (EC 2.1.2.1); D-alanine 2-hydroxymethyltransferase (EC 2.1.2.7). Genes: glyA (AQ619_09970, A0A0P0NZQ1)
  (6R)-5,10-methylene-5,6,7,8-tetrahydrofolate + glycine + H2O = (6S)-5,6,7,8-tetrahydrofolate + L-serine [RHEA:15481]
  (6R)-5,10-methylene-5,6,7,8-tetrahydrofolate + D-alanine + H2O = 2-methylserine + (6S)-5,6,7,8-tetrahydrofolate [RHEA:10064]
Member: methylenetetrahydrofolate reductase (NADH) (EC 1.5.1.54); methylenetetrahydrofolate reductase [NAD(P)H] (EC 1.5.1.20). Genes: AQ619_12030 (A0A0P0P0M8)
  (6S)-5-methyl-5,6,7,8-tetrahydrofolate + NAD(+) = (6R)-5,10-methylene-5,6,7,8-tetrahydrofolate + NADH + H(+) [RHEA:19821]
Member: methenyltetrahydrofolate cyclohydrolase (EC 3.5.4.9); methylenetetrahydrofolate dehydrogenase (NADP(+)) (EC 1.5.1.5). Genes: folD (AQ619_10240, A0A0N7JHL0)
  (6R)-5,10-methenyltetrahydrofolate + H2O = (6R)-10-formyltetrahydrofolate + H(+) [RHEA:23700]
  (6R)-5,10-methylene-5,6,7,8-tetrahydrofolate + NADP(+) = (6R)-5,10-methenyltetrahydrofolate + NADPH [RHEA:22812]
